Organism: Stecheria intestinalis. Proteins placed by automatic annotation (unreviewed entries).

Sub-pathway: L-leucine from 3-methyl-2-oxobutanoate
Step 4 of 4: branched-chain-amino-acid transaminase (EC 2.6.1.42). Genes: FYJ51_09415 (A0A7X2TGU4)
  L-valine + 2-oxoglutarate = 3-methyl-2-oxobutanoate + L-glutamate [RHEA:24813]
  L-leucine + 2-oxoglutarate = 4-methyl-2-oxopentanoate + L-glutamate [RHEA:18321]
  L-isoleucine + 2-oxoglutarate = (S)-3-methyl-2-oxopentanoate + L-glutamate [RHEA:24801]

Pathway: L-leucine biosynthesis (amino-acid biosynthesis) in Stecheria intestinalis.
